Organism: Lolium perenne
Source: MapMan bin assignment (PLAZA 5.0)

Genes assigned to this bin (7):
V3.Lp_chr2_0G5016, V3.Lp_chr7_0.1G12568, V3.Lp_chr4_0G17952, V3.Lp_chr1_0G9204, V3.Lp_chr2_0G19186, V3.Lp_chr4_0G20808, V3.Lp_chr7_0.1G1720

MapMan bin: Carbohydrate metabolism > sucrose metabolism > degradation > sucrose synthase
Identifier: 3.1.4.2
Parent bin: Carbohydrate metabolism > sucrose metabolism > degradation
